# Folate biosynthesis - Tenacibaculum singaporense
KEGG pathway tsig00790
Organism: Tenacibaculum singaporense (Prokaryotes > Bacteria > Bacteroidota > Tenacibaculum)
Projected from a reference pathway through KEGG orthologs, so not all of it need apply to this organism.
Class: Metabolism > Metabolism of cofactors and vitamins

Tetrahydrofolate biosynthesis, GTP => THF (module M00126, partly present):
Step 1: GTP => Formamidopyrimidine nucleoside triphosphate. GTP + H2O <=> Formamidopyrimidine nucleoside triphosphate (R00428, EC 3.5.4.16). Catalysed by GTP cyclohydrolase IA: folE (D6T69_13570).
Step 2: Formamidopyrimidine nucleoside triphosphate => 2,5-Diaminopyrimidine nucleoside triphosphate. Formamidopyrimidine nucleoside triphosphate + H2O <=> 2,5-Diaminopyrimidine nucleoside triphosphate + Formate (R05046, EC 3.5.4.16). Catalysed by GTP cyclohydrolase IA: folE.
Step 3: 2,5-Diaminopyrimidine nucleoside triphosphate <=> 2,5-Diamino-6-(5'-triphosphoryl-3',4'-trihydroxy-2'-oxopentyl)-amino-4-oxopyrimidine (R05048, EC 3.5.4.16). Catalysed by GTP cyclohydrolase IA: folE.
Step 4: 2,5-Diamino-6-(5'-triphosphoryl-3',4'-trihydroxy-2'-oxopentyl)-amino-4-oxopyrimidine => 7,8-Dihydroneopterin 3'-triphosphate. 7,8-Dihydroneopterin 3'-triphosphate + H2O <=> 2,5-Diamino-6-(5'-triphosphoryl-3',4'-trihydroxy-2'-oxopentyl)-amino-4-oxopyrimidine (R04639, EC 3.5.4.16). Catalysed by GTP cyclohydrolase IA: folE.
Step 5: 7,8-Dihydroneopterin 3'-triphosphate => Dihydroneopterin phosphate. Reaction R04638. No gene is listed for this step.
Step 6: Dihydroneopterin phosphate => 7,8-Dihydroneopterin. Reaction R04621. No gene is listed for this step.
* Alternative to steps 5-6: 7,8-Dihydroneopterin 3'-triphosphate => 7,8-Dihydroneopterin. 7,8-Dihydroneopterin 3'-triphosphate + 3 H2O <=> 7,8-Dihydroneopterin + 3 Orthophosphate (R04620, EC 3.1.3.1). Catalysed by alkaline phosphatase D: D6T69_00215, D6T69_13360.
Step 7: 7,8-Dihydroneopterin => 6-(Hydroxymethyl)-7,8-dihydropterin. 7,8-Dihydroneopterin <=> Glycolaldehyde + 6-(Hydroxymethyl)-7,8-dihydropterin (R03504, EC 4.1.2.25). Catalysed by 7,8-dihydroneopterin aldolase/epimerase/oxygenase: folB (D6T69_03110).
Step 8: 6-(Hydroxymethyl)-7,8-dihydropterin => 6-Hydroxymethyl-7,8-dihydropterin diphosphate. Reaction R03503. No gene is listed for this step.
Step 9: From the product of step 7: 6-(Hydroxymethyl)-7,8-dihydropterin => Dihydropteroate. 6-(Hydroxymethyl)-7,8-dihydropterin + 4-Aminobenzoate <=> Dihydropteroate + H2O (R03066, EC 2.5.1.15). Catalysed by dihydropteroate synthase: folP (D6T69_05895).
Step 10: From the product of step 8: 6-Hydroxymethyl-7,8-dihydropterin diphosphate => Dihydropteroate. 6-Hydroxymethyl-7,8-dihydropterin diphosphate + 4-Aminobenzoate <=> Diphosphate + Dihydropteroate (R03067, EC 2.5.1.15). Catalysed by dihydropteroate synthase: folP.
Step 11: Dihydropteroate => Dihydrofolate. ATP + Dihydropteroate + L-Glutamate <=> ADP + Orthophosphate + Dihydrofolate (R02237, EC 6.3.2.12, 6.3.2.17). Catalysed by dihydrofolate synthase / folylpolyglutamate synthase: D6T69_05585.
Step 12: Dihydrofolate <=> Tetrahydrofolate. Tetrahydrofolate + NAD+ <=> Dihydrofolate + NADH + H+ (R00936, EC 1.5.1.3). Catalysed by dihydrofolate reductase: D6T69_04545. Alternatively: Tetrahydrofolate + NADP+ <=> Dihydrofolate + NADPH + H+ (R00939, EC 1.5.1.3). Catalysed by dihydrofolate reductase: D6T69_04545.

PreQ1 biosynthesis, GTP => 7-Aminomethyl-7-deazaguanine (module M00988, partly present):
Step 1: GTP => Formamidopyrimidine nucleoside triphosphate. Reaction R00428 (folE), as in step 1 of module M00126.
Step 2: Formamidopyrimidine nucleoside triphosphate => 2,5-Diaminopyrimidine nucleoside triphosphate. Reaction R05046 (folE), as in step 2 of module M00126.
Step 3: 2,5-Diaminopyrimidine nucleoside triphosphate => 2,5-Diamino-6-(5'-triphosphoryl-3',4'-trihydroxy-2'-oxopentyl)-amino-4-oxopyrimidine. Reaction R05048 (folE), as in step 3 of module M00126.
Step 4: 2,5-Diamino-6-(5'-triphosphoryl-3',4'-trihydroxy-2'-oxopentyl)-amino-4-oxopyrimidine => 7,8-Dihydroneopterin 3'-triphosphate. Reaction R04639 (folE), as in step 4 of module M00126.
Step 5: 7,8-Dihydroneopterin 3'-triphosphate => 6-Carboxy-5,6,7,8-tetrahydropterin. 7,8-Dihydroneopterin 3'-triphosphate + H2O <=> 6-Carboxy-5,6,7,8-tetrahydropterin + Acetaldehyde + Triphosphate (R09959, EC 4.1.2.50). Catalysed by 6-pyruvoyltetrahydropterin/6-carboxytetrahydropterin synthase: D6T69_02330, D6T69_11600.
Step 6: 6-Carboxy-5,6,7,8-tetrahydropterin => 7-Carboxy-7-carbaguanine. 6-Carboxy-5,6,7,8-tetrahydropterin <=> 7-Carboxy-7-carbaguanine + Ammonia (R10002, EC 4.3.99.3). Catalysed by 7-carboxy-7-deazaguanine synthase: D6T69_07780.
Step 7: 7-Carboxy-7-carbaguanine => 7-Cyano-7-carbaguanine. Reaction R09978. No gene is listed for this step.
Step 8: 7-Cyano-7-carbaguanine => 7-Aminomethyl-7-carbaguanine. Reaction R07605. No gene is listed for this step.

Molybdenum cofactor biosynthesis, GTP => molybdenum cofactor (module M00880, partly present):
Step 1: GTP => (8S)-3',8-Cyclo-7,8-dihydroguanosine 5'-triphosphate. GTP + S-Adenosyl-L-methionine + Reduced acceptor <=> (8S)-3',8-Cyclo-7,8-dihydroguanosine 5'-triphosphate + 5'-Deoxyadenosine + L-Methionine + Acceptor (R09394, EC 4.1.99.22). Catalysed by GTP 3',8-cyclase: moaA (D6T69_02115).
Step 2: (8S)-3',8-Cyclo-7,8-dihydroguanosine 5'-triphosphate => Precursor Z. (8S)-3',8-Cyclo-7,8-dihydroguanosine 5'-triphosphate + H2O <=> Precursor Z + Diphosphate (R11372, EC 4.6.1.17). Catalysed by cyclic pyranopterin monophosphate synthase: moaC (D6T69_02130).
Step 3: Precursor Z => Molybdopterin. Precursor Z + 2 Thiocarboxy-[sulfur-carrier protein] <=> Molybdopterin + 2 Sulfur-carrier protein (R09395, EC 2.8.1.12). Catalysed by molybdopterin synthase catalytic subunit: D6T69_01730.
Step 4: Molybdopterin => Adenylated molybdopterin. Reaction R09726. No gene is listed for this step.
Step 5: Adenylated molybdopterin => Molybdoenzyme molybdenum cofactor. Adenylated molybdopterin + Molybdate <=> Molybdoenzyme molybdenum cofactor + AMP + H2O (R09735, EC 2.10.1.1). Catalysed by molybdopterin molybdotransferase: D6T69_02120.

Further reactions:
* GTP => 2,5-Diamino-6-(5-phospho-D-ribosylamino)pyrimidin-4(3H)-one. GTP + 4 H2O <=> Formate + 2,5-Diamino-6-(5-phospho-D-ribosylamino)pyrimidin-4(3H)-one + 2 Orthophosphate (R00425, EC 3.5.4.25). Catalysed by 3,4-dihydroxy 2-butanone 4-phosphate synthase / GTP cyclohydrolase II: ribB (D6T69_12275).
* 7,8-Dihydroneopterin 3'-triphosphate => 6-Pyruvoyltetrahydropterin. 7,8-Dihydroneopterin 3'-triphosphate <=> 6-Pyruvoyltetrahydropterin + Triphosphate (R04286, EC 4.2.3.12). Catalysed by 6-pyruvoyltetrahydropterin/6-carboxytetrahydropterin synthase: D6T69_02330, D6T69_11600.
* 7,8-Dihydroneopterin => 7,8-Dihydroxanthopterin. 7,8-Dihydroneopterin + Oxygen <=> 7,8-Dihydroxanthopterin + Formate + Glycolaldehyde (R11037, EC 1.13.11.81). Catalysed by 7,8-dihydroneopterin aldolase/epimerase/oxygenase: folB.
* 7,8-Dihydroneopterin <=> 7,8-Dihydromonapterin (R11073, EC 5.1.99.8). Catalysed by 7,8-dihydroneopterin aldolase/epimerase/oxygenase: folB.
* Dihydrofolate <=> Folate. Dihydrofolate + NAD+ <=> Folate + NADH + H+ (R02235, EC 1.5.1.3). Catalysed by dihydrofolate reductase: D6T69_04545.
* Folate => Tetrahydrofolate. Tetrahydrofolate + 2 NAD+ <=> Folate + 2 NADH + 2 H+ (R00937, EC 1.5.1.3). Catalysed by dihydrofolate reductase: D6T69_04545.
* Tetrahydrofolate <=> THF-L-glutamate. ATP + Tetrahydrofolate + L-Glutamate <=> ADP + Orthophosphate + THF-L-glutamate (R00942, EC 6.3.2.17). Catalysed by dihydrofolate synthase / folylpolyglutamate synthase: D6T69_05585.
* Folate => Tetrahydrofolate. Tetrahydrofolate + 2 NADP+ <=> Folate + 2 NADPH + 2 H+ (R00940, EC 1.5.1.3). Catalysed by dihydrofolate reductase: D6T69_04545.
* Dihydrofolate <=> Folate. Dihydrofolate + NADP+ <=> Folate + NADPH + H+ (R02236, EC 1.5.1.3). Catalysed by dihydrofolate reductase: D6T69_04545.
* Tetrahydrobiopterin => 4a-Hydroxytetrahydrobiopterin. L-Phenylalanine + Tetrahydrobiopterin + Oxygen <=> L-Tyrosine + 4a-Hydroxytetrahydrobiopterin (R07211, EC 1.14.16.1). Catalysed by phenylalanine-4-hydroxylase: D6T69_00345.
* 7,8-Dihydrobiopterin => Tetrahydrobiopterin. Tetrahydrobiopterin + NADP+ <=> 7,8-Dihydrobiopterin + NADPH + H+ (R11765, EC 1.5.1.3). Catalysed by dihydrofolate reductase: D6T69_04545.
* Molybdoenzyme molybdenum cofactor => Guanylyl molybdenum cofactor. Molybdoenzyme molybdenum cofactor + GTP <=> Guanylyl molybdenum cofactor + Diphosphate (R11581, EC 2.7.7.77). Catalysed by molybdenum cofactor guanylyltransferase: D6T69_02135.
* Molybdoenzyme molybdenum cofactor => Cytidylyl molybdenum cofactor. Molybdoenzyme molybdenum cofactor + CTP <=> Cytidylyl molybdenum cofactor + Diphosphate (R11582, EC 2.7.7.76). Catalysed by molybdenum cofactor cytidylyltransferase: D6T69_00130.
* Chorismate => 4-Amino-4-deoxychorismate. Chorismate + L-Glutamine <=> 4-Amino-4-deoxychorismate + L-Glutamate (R01716, EC 2.6.1.85). Catalysed by para-aminobenzoate synthetase component I: pabB (D6T69_04460).
* THF-polyglutamate <=> THF-polyglutamate. ATP + THF-polyglutamate(n) + L-Glutamate <=> ADP + Orthophosphate + THF-polyglutamate(n+1) (R04241, EC 6.3.2.17). Catalysed by dihydrofolate synthase / folylpolyglutamate synthase: D6T69_05585.
